L-methionine biosynthesis via salvage pathway in Nonomuraea maritima

Class: Amino-acid biosynthesis. Proteins placed by automatic annotation (unreviewed entries).

Sub-pathway: L-methionine from S-methyl-5-thio-alpha-D-ribose 1-phosphate
Step 1 of 6: S-methyl-5-thioribose-1-phosphate isomerase (EC 5.3.1.23). Genes: mtnA (SAMN05421874_10355, A0A1G8W8I9)
  5-(methylsulfanyl)-alpha-D-ribose 1-phosphate = 5-(methylsulfanyl)-D-ribulose 1-phosphate [RHEA:19989]
